Organism: Physcomitrium patens
Source: MapMan bin assignment (MapMan store resource 542)

Complex (16):
pp3c10_18520v3.1 pp3c13_1360v3.1 pp3c19_12500v3.1 pp3c19_9370v3.1 pp3c1_17880v3.1 pp3c1_22750v3.1 pp3c1_22900v3.1 pp3c1_29660v3.1 pp3c22_17920v3.1 pp3c22_20020v3.1 pp3c2_16480v3.1 pp3c2_16660v3.1 pp3c2_17710v3.1 pp3c3_1570v3.1 pp3c3_29390v3.1 pp3c6_940v3.1

Recruiting (11):
pp3c12_25260v3.1, pp3c13_12620v3.1, pp3c20_15600v3.1, pp3c21_8000v3.1, pp3c22_1410v3.1, pp3c23_6490v3.1, pp3c2_12620v3.1, pp3c2_5480v3.1, pp3c3_15480v3.1, pp3c4_2840v3.1, pp3c4_2860v3.1

Regulatory (1):
pp3c13_2220v3.1

Regulatory (2):
pp3c20_8540v3.1, pp3c23_13690v3.1

MapMan bin: Vesicle trafficking > anterograde trafficking > Coat protein II (COPII) coatomer machinery
Identifier: 22.1.1
Parent bin: Vesicle trafficking > anterograde trafficking
Child terms with annotated genes: Vesicle trafficking > anterograde trafficking > Coat protein II (COPII) coatomer machinery > coat protein complex (16); Vesicle trafficking > anterograde trafficking > Coat protein II (COPII) coatomer machinery > coat protein recruiting (11); Vesicle trafficking > anterograde trafficking > Coat protein II (COPII) coatomer machinery > regulatory protein (GOT1) (1); Vesicle trafficking > anterograde trafficking > Coat protein II (COPII) coatomer machinery > regulatory protein (SFT2) (2)
